One subsystem of AGORA2 Paenibacillus graminis RSA19, a genome-scale metabolic model of Paenibacillus graminis RSA19, version 2.01: 4 reactions and 3 genes.
Reactions are grouped by the subsystem they have in other AGORA2 strains.

1. Aminobutyraldehyde Dehydrogenase, EC 1.2.1.-, 1.2.1.19, 1.2.1.3
   4-Aminobutanal + Water + Nicotinamide adenine dinucleotide => 4-Aminobutanoate + 2 proton + Nicotinamide adenine dinucleotide - reduced  (cytoplasm)
   Genes: Paenibacillus_graminis_RSA19.RAST.CDS.6644 or Paenibacillus_graminis_RSA19.RAST.CDS.5871

2. 4-Aminobutyraldehyde:nad[c]+ oxidoreductase, EC 1.2.1.3
   4-Aminobutanal + Water + Nicotinamide adenine dinucleotide phosphate <=> 4-Aminobutanoate + 2 proton + Nicotinamide adenine dinucleotide phosphate - reduced  (cytoplasm)
   Genes: Paenibacillus_graminis_RSA19.RAST.CDS.6644 or Paenibacillus_graminis_RSA19.RAST.CDS.5871

3. Aspartate 1-Decarboxylase, EC 4.1.1.11, 4.1.1.15
   L-aspartate + proton => beta-alanine + Carbon dioxide  (cytoplasm)
   Genes: Paenibacillus_graminis_RSA19.RAST.CDS.3663

4. Beta-Aminopropion Aldehyde:NAD+ Oxidoreductase
   beta-Aminopropion aldehyde + Water + Nicotinamide adenine dinucleotide => beta-alanine + 2 proton + Nicotinamide adenine dinucleotide - reduced  (cytoplasm)
   Genes: Paenibacillus_graminis_RSA19.RAST.CDS.6644 or Paenibacillus_graminis_RSA19.RAST.CDS.5871

Genes: Paenibacillus_graminis_RSA19.RAST.CDS.6644, Paenibacillus_graminis_RSA19.RAST.CDS.5871, Paenibacillus_graminis_RSA19.RAST.CDS.3663

Subsystem: Beta-alanine metabolism